Ligand: XB5802829
Organism: Xenopus tropicalis

Receptors in cell-cell communication lists:
1. egfr: listed by ConnectomeDB2025; inferred from the human pair; PMID 29606349
2. plxnb2: listed by ConnectomeDB2025; inferred from the human pair; PMID 29100074